Protein biosynthesis > ribosome biogenesis > small ribosomal subunit (SSU) > SSU proteome > component uS9
Glycine max, MapMan bin assignment (MapMan store resource 533)

Identifier: 17.1.3.1.12
Parent bin: Protein biosynthesis > ribosome biogenesis > small ribosomal subunit (SSU) > SSU proteome

Genes assigned to this bin (4):
- LOC100527911 (40S ribosomal protein S16)
- LOC100779794 (40S ribosomal protein S16)
- LOC100812117 (40S ribosomal protein S16)
- LOC100816874 (40S ribosomal protein S16)
